# Multi-process regulation > TOR (Target Of Rapamycin) signalling > TOR kinase substrates > TOR-dependent ribosomal protein S6 kinase (S6K)

Organism: Oropetium thomaeum
Source: MapMan bin assignment (PLAZA 5.0)

Genes assigned to this bin (3):
- Ot_Chr4_g01242
- Ot_Chr7_g10193
- Ot_Chr7_gn38124

Identifier: 27.10.2.1
Parent bin: Multi-process regulation > TOR (Target Of Rapamycin) signalling > TOR kinase substrates
